Organism: Chlamydomonas reinhardtii
Source: MapMan bin assignment (MapMan 3, JGI v5.5)

Genes assigned to this bin (1):
- CHLRE_09g393400v5 (uncharacterized protein)

MapMan bin: hormone metabolism > brassinosteroid > synthesis-degradation > sterols > SMT2;secondary metabolism > isoprenoids > tocopherol biosynthesis > tocopherol methyltransferase
Parent bin: hormone metabolism > brassinosteroid > synthesis-degradation > sterols > SMT2;secondary metabolism > isoprenoids > tocopherol biosynthesis
